A KEGG organism pathway
Organism: Pendulispora brunnea (Prokaryotes > Bacteria > Myxococcota > Pendulispora)
Genes are placed on KEGG's reference pathway by orthology. The organism may not use every step.
Only part of this genome's gene assignments is listed here.

[Reactions]
- 7-Methyl-3-oxo-6-octenoyl-CoA => 5-Methylhex-4-enoyl-CoA. 7-Methyl-3-oxo-6-octenoyl-CoA + CoA <=> 5-Methylhex-4-enoyl-CoA + Acetyl-CoA (R08091, EC 2.3.1.16). Catalysed by acetyl-CoA acyltransferase: fadI (LZC95_45610).
- (2E)-5-Methylhexa-2,4-dienoyl-CoA => 3-Hydroxy-5-methylhex-4-enoyl-CoA. (2E)-5-Methylhexa-2,4-dienoyl-CoA + H2O <=> 3-Hydroxy-5-methylhex-4-enoyl-CoA (R08093, EC 4.2.1.17). Catalysed by 3-hydroxyacyl-CoA dehydrogenase / enoyl-CoA hydratase / 3-hydroxybutyryl-CoA epimerase: fadJ (LZC95_45615).
- 3-Hydroxy-5-methylhex-4-enoyl-CoA => 5-Methyl-3-oxo-4-hexenoyl-CoA. 3-Hydroxy-5-methylhex-4-enoyl-CoA + NAD+ <=> 5-Methyl-3-oxo-4-hexenoyl-CoA + NADH + H+ (R08094, EC 1.1.1.35). Catalysed by 3-hydroxyacyl-CoA dehydrogenase / enoyl-CoA hydratase / 3-hydroxybutyryl-CoA epimerase: fadJ.
- 5-Methyl-3-oxo-4-hexenoyl-CoA => 3-Methylcrotonyl-CoA. 5-Methyl-3-oxo-4-hexenoyl-CoA + CoA <=> 3-Methylcrotonyl-CoA + Acetyl-CoA (R08095, EC 2.3.1.16). Catalysed by acetyl-CoA acyltransferase: fadI.
- cis-2-Methyl-5-isopropylhexa-2,5-dienoyl-CoA => 3-Hydroxy-2,6-dimethyl-5-methylene-heptanoyl-CoA. cis-2-Methyl-5-isopropylhexa-2,5-dienoyl-CoA + H2O <=> 3-Hydroxy-2,6-dimethyl-5-methylene-heptanoyl-CoA (R06411, EC 4.2.1.17). Catalysed by 3-hydroxyacyl-CoA dehydrogenase / enoyl-CoA hydratase / 3-hydroxybutyryl-CoA epimerase: fadJ.
- trans-2-Methyl-5-isopropylhexa-2,5-dienoyl-CoA => 3-Hydroxy-2,6-dimethyl-5-methylene-heptanoyl-CoA. trans-2-Methyl-5-isopropylhexa-2,5-dienoyl-CoA + H2O <=> 3-Hydroxy-2,6-dimethyl-5-methylene-heptanoyl-CoA (R06412, EC 4.2.1.17). Catalysed by 3-hydroxyacyl-CoA dehydrogenase / enoyl-CoA hydratase / 3-hydroxybutyryl-CoA epimerase: fadJ.

This pathway is Pinene, camphor and geraniol degradation - Pendulispora brunnea.
KEGG pathway pbru00907
Class: Metabolism > Metabolism of terpenoids and polyketides
